Organism: Xenopus tropicalis

Receptors in cell-cell communication lists:
1. efna4: listed by ConnectomeDB2025; inferred from the human pair; PMID 22568954
2. efnb1: listed by ConnectomeDB2025; inferred from the human pair; PMID 22568954
3. efnb2: listed by ConnectomeDB2025; inferred from the human pair; PMID 22568954, 24348920
4. efnb3: listed by ConnectomeDB2025; inferred from the human pair; PMID 22568954

Ligand: ephb4